Lipoprotein biosynthesis (diacylglyceryl transfer) in Cupriavidus alkaliphilus

Class: Protein modification. Proteins placed by automatic annotation (unreviewed entries).

Member: phosphatidylglycerol--prolipoprotein diacylglyceryl transferase (EC 2.5.1.145). Genes: lgt (FHX61_000304, A0A7W4U2B7)
  L-cysteinyl-[prolipoprotein] + a 1,2-diacyl-sn-glycero-3-phospho-(1'-sn-glycerol) = an S-1,2-diacyl-sn-glyceryl-L-cysteinyl-[prolipoprotein] + sn-glycerol 1-phosphate + H(+) [RHEA:56712]
